BIOMASS (hanpo-GEM): Fatty acid elongation
Organism: Ogataea polymorpha
24 reactions and 5 genes.

1. enoyl-ACP reductase (butanoyl-ACP), EC 1.3.1.104
   H+ + NADPH + trans-but-2-enoyl-ACP -> NADP(+) + butanoyl-ACP  (mitochondrion)
   Genes: Hanpo2_17423
   Note: Included by getModelFromHomology

2. enoyl-ACP reductase (hexanoyl-ACP), EC 1.3.1.104
   H+ + NADPH + trans-hex-2-enoyl-ACP -> NADP(+) + hexanoyl-ACP  (mitochondrion)
   Genes: Hanpo2_17423
   Note: Included by getModelFromHomology

3. enoyl-ACP reductase (octanoyl-ACP), EC 1.3.1.104
   H+ + NADPH + trans-oct-2-enoyl-ACP -> NADP(+) + octanoyl-ACP  (mitochondrion)
   Genes: Hanpo2_17423
   Note: Included by getModelFromHomology

4. elongase I (3-oxotetradecanoyl-CoA), EC 2.3.1.199
   lauroyl-CoA + malonyl-CoA + H+ -> carbon dioxide + coenzyme A + 3-oxotetradecanoyl-CoA  (endoplasmic reticulum membrane)
   Genes: Hanpo2_85337 or Hanpo2_87824
   Note: Included by getModelFromHomology

5. B-ketoacyl-CoA reductase ((S)-3-hydroxytetradecanoyl-CoA), EC 1.1.1.330
   H+ + 3-oxotetradecanoyl-CoA + NADPH -> NADP(+) + (S)-3-hydroxytetradecanoyl-CoA  (endoplasmic reticulum membrane)
   Genes: Hanpo2_15214
   Note: Included by getModelFromHomology

6. B-hydroxyacyl-CoA dehydratase (trans-tetradec-2-enoyl-CoA), EC 4.2.1.134
   (S)-3-hydroxytetradecanoyl-CoA <-> H2O + trans-tetradec-2-enoyl-CoA  (endoplasmic reticulum membrane)
   Genes: Hanpo2_17379
   Note: Included by getModelFromHomology

7. elongase I (3-oxopalmitoyl-CoA), EC 2.3.1.199
   malonyl-CoA + H+ + myristoyl-CoA -> carbon dioxide + coenzyme A + 3-oxopalmitoyl-CoA  (endoplasmic reticulum membrane)
   Genes: Hanpo2_85337 or Hanpo2_87824
   Note: Included by getModelFromHomology

8. B-ketoacyl-CoA reductase ((S)-3-hydroxypalmitoyl-CoA), EC 1.1.1.330
   H+ + 3-oxopalmitoyl-CoA + NADPH -> NADP(+) + (S)-3-hydroxypalmitoyl-CoA  (endoplasmic reticulum membrane)
   Genes: Hanpo2_15214
   Note: Included by getModelFromHomology

9. B-hydroxyacyl-CoA dehydratase (trans-hexadec-2-enoyl-CoA), EC 4.2.1.134
   (S)-3-hydroxypalmitoyl-CoA <-> H2O + trans-hexadec-2-enoyl-CoA  (endoplasmic reticulum membrane)
   Genes: Hanpo2_17379
   Note: Included by getModelFromHomology

10. elongase II (3-oxooctadecanoyl-CoA), EC 2.3.1.199
   malonyl-CoA + H+ + palmitoyl-CoA -> carbon dioxide + coenzyme A + 3-oxooctadecanoyl-CoA  (endoplasmic reticulum membrane)
   Genes: Hanpo2_85337 or Hanpo2_87824
   Note: Included by getModelFromHomology

11. B-ketoacyl-CoA reductase (3-hydroxyoctadecanoyl-CoA), EC 1.1.1.330
   H+ + 3-oxooctadecanoyl-CoA + NADPH -> NADP(+) + 3-hydroxyoctadecanoyl-CoA  (endoplasmic reticulum membrane)
   Genes: Hanpo2_15214
   Note: Included by getModelFromHomology

12. B-hydroxyacyl-CoA dehydratase (trans-octadec-2-enoyl-CoA), EC 4.2.1.134
   3-hydroxyoctadecanoyl-CoA <-> H2O + trans-octadec-2-enoyl-CoA  (endoplasmic reticulum membrane)
   Genes: Hanpo2_17379
   Note: Included by getModelFromHomology

13. elongase II or III (3-oxoicosanoyl-CoA), EC 2.3.1.199
   malonyl-CoA + H+ + stearoyl-CoA -> carbon dioxide + coenzyme A + 3-oxoicosanoyl-CoA  (endoplasmic reticulum membrane)
   Genes: Hanpo2_85337 or Hanpo2_87824 or Hanpo2_85337 or Hanpo2_87824
   Note: Included by getModelFromHomology

14. B-ketoacyl-CoA reductase (3-hydroxyicosanoyl-CoA), EC 1.1.1.330
   H+ + 3-oxoicosanoyl-CoA + NADPH -> NADP(+) + 3-hydroxyicosanoyl-CoA  (endoplasmic reticulum membrane)
   Genes: Hanpo2_15214
   Note: Included by getModelFromHomology

15. B-hydroxyacyl-CoA dehydratase (trans-icos-2-enoyl-CoA), EC 4.2.1.134
   3-hydroxyicosanoyl-CoA <-> H2O + trans-icos-2-enoyl-CoA  (endoplasmic reticulum membrane)
   Genes: Hanpo2_17379
   Note: Included by getModelFromHomology

16. elongase II or III (3-oxodocosanoyl-CoA), EC 2.3.1.199
   malonyl-CoA + H+ + icosanoyl-CoA -> carbon dioxide + coenzyme A + 3-oxodocosanoyl-CoA  (endoplasmic reticulum membrane)
   Genes: Hanpo2_85337 or Hanpo2_87824 or Hanpo2_85337 or Hanpo2_87824
   Note: Included by getModelFromHomology

17. B-ketoacyl-CoA reductase (3-hydroxydocosanoyl-CoA), EC 1.1.1.330
   H+ + 3-oxodocosanoyl-CoA + NADPH -> NADP(+) + 3-hydroxydocosanoyl-CoA  (endoplasmic reticulum membrane)
   Genes: Hanpo2_15214
   Note: Included by getModelFromHomology

18. B-hydroxyacyl-CoA dehydratase (trans-docos-2-enoyl-CoA), EC 4.2.1.134
   3-hydroxydocosanoyl-CoA <-> H2O + trans-docos-2-enoyl-CoA  (endoplasmic reticulum membrane)
   Genes: Hanpo2_17379
   Note: Included by getModelFromHomology

19. elongase II or III (3-oxotetracosanoyl-CoA), EC 2.3.1.199
   malonyl-CoA + H+ + docosanoyl-CoA -> carbon dioxide + coenzyme A + 3-oxotetracosanoyl-CoA  (endoplasmic reticulum membrane)
   Genes: Hanpo2_85337 or Hanpo2_87824 or Hanpo2_85337 or Hanpo2_87824
   Note: Included by getModelFromHomology

20. B-ketoacyl-CoA reductase (3-hydroxytetracosanoyl-CoA), EC 1.1.1.330
   H+ + 3-oxotetracosanoyl-CoA + NADPH -> NADP(+) + 3-hydroxytetracosanoyl-CoA  (endoplasmic reticulum membrane)
   Genes: Hanpo2_15214
   Note: Included by getModelFromHomology

21. B-hydroxyacyl-CoA dehydratase (trans-tetracos-2-enoyl-CoA), EC 4.2.1.134
   3-hydroxytetracosanoyl-CoA <-> H2O + trans-tetracos-2-enoyl-CoA  (endoplasmic reticulum membrane)
   Genes: Hanpo2_17379
   Note: Included by getModelFromHomology

22. elongase III (3-oxohexacosanoyl-CoA), EC 2.3.1.199
   malonyl-CoA + H+ + tetracosanoyl-CoA -> carbon dioxide + coenzyme A + 3-oxohexacosanoyl-CoA  (endoplasmic reticulum membrane)
   Genes: Hanpo2_85337 or Hanpo2_87824
   Note: Included by getModelFromHomology

23. B-ketoacyl-CoA reductase ((S)-3-hydroxyhexacosanoyl-CoA), EC 1.1.1.330
   H+ + 3-oxohexacosanoyl-CoA + NADPH -> NADP(+) + (S)-3-hydroxyhexacosanoyl-CoA  (endoplasmic reticulum membrane)
   Genes: Hanpo2_15214
   Note: Included by getModelFromHomology

24. B-hydroxyacyl-CoA dehydratase (trans-hexacos-2-enoyl-CoA), EC 4.2.1.134
   (S)-3-hydroxyhexacosanoyl-CoA <-> H2O + trans-hexacos-2-enoyl-CoA  (endoplasmic reticulum membrane)
   Genes: Hanpo2_17379
   Note: Included by getModelFromHomology

Genes: Hanpo2_17423, Hanpo2_85337, Hanpo2_87824, Hanpo2_15214, Hanpo2_17379